Organism: Cryptococcus neoformans. Proteins placed by automatic annotation (unreviewed entries).

Sub-pathway: L-valine from pyruvate
Step 1 of 4: acetolactate synthase (EC 2.2.1.6). Genes: Q96VZ6
  2 pyruvate + H(+) = (2S)-2-acetolactate + CO2 [RHEA:25249]
Step 2 of 4: ketol-acid reductoisomerase (NADP(+)) (EC 1.1.1.86); ketol-acid reductoisomerase [NAD(P)(+)] (EC 1.1.1.383). Genes: Q96VZ5
  (2R)-2,3-dihydroxy-3-methylbutanoate + NADP(+) = (2S)-2-acetolactate + NADPH + H(+) [RHEA:22068]
  (2R,3R)-2,3-dihydroxy-3-methylpentanoate + NADP(+) = (S)-2-ethyl-2-hydroxy-3-oxobutanoate + NADPH + H(+) [RHEA:13493]

Pathway: L-valine biosynthesis (amino-acid biosynthesis) in Cryptococcus neoformans.
